L-methionine biosynthesis via de novo pathway in Pseudonaja textilis

Class: Amino-acid biosynthesis. Proteins placed by automatic annotation (unreviewed entries).

Sub-pathway: L-methionine from L-homocysteine (MetH route)
Step 1 of 1: methionine synthase (EC 2.1.1.13). Genes: MTR (A0A670XVI3)
  (6S)-5-methyl-5,6,7,8-tetrahydrofolate + L-homocysteine = (6S)-5,6,7,8-tetrahydrofolate + L-methionine [RHEA:11172]

Not placed at a step:
Other members. Genes: LOC113447452 (A0A670XXC6)
